Quorum sensing - Curtobacterium citreum
KEGG pathway ccit02024
Organism: Curtobacterium citreum (Prokaryotes > Bacteria > Actinomycetota > Curtobacterium)
Derived from the reference map by orthology, which does not show that the pathway is active here.
Class: Cellular Processes > Cellular community - prokaryotes

Quorum sensing (QS) is a regulatory system that allows bacteria to share information about cell density and adjust gene expression accordingly. All QS bacteria produce and release chemical signal molecules called autoinducers (AIs) that increase in concentration as a function of cell density. The most commonly studied AIs belong to one of the following three categories: acylated homoserine lactones, also referred to as AI-1, used by Gram-negative bacteria; peptide signals, used by Gram-positive bacteria; and AI-2, used by both Gram-negative and Gram-positive bacteria. QS can be divided into at least 4 steps: production of AIs by the bacterial cell; release of AIs, either actively or passively, into the surrounding environment; recognition of AIs by specific receptors; and leading to changes in gene regulation once they exceed a threshold concentration. The processes controlled by QS include virulence, competence, conjugation, antibiotic production, motility, sporulation, and biofilm formation.

Genes
* QPK07_09130: anthranilate synthase component I [K01657; EC 4.1.3.27]
* QPK07_06575: 3-deoxy-7-phosphoheptulonate synthase class II [K01626; EC 2.5.1.54]
* QPK07_15230: pyridoxal 5'-phosphate synthase [K20262; EC 1.10.3.16]
* QPK07_16025: response regulator transcription factor [K07667]
* QPK07_04775: extracellular solute-binding protein [K02055]
* QPK07_15080: ABC transporter substrate-binding protein [K02055]
* QPK07_04785: ABC transporter permease [K02053]
* QPK07_15070: ABC transporter permease subunit [K02053]
* QPK07_15075: ABC transporter permease subunit [K02054]
* QPK07_04790: ABC transporter ATP-binding protein [K02052]
* QPK07_15065: ABC transporter ATP-binding protein [K02052]
* QPK07_15335: ABC transporter substrate-binding protein [K01999]
* QPK07_15320: branched-chain amino acid ABC transporter permease [K01997]
* QPK07_15315: branched-chain amino acid ABC transporter permease [K01998]
* QPK07_15310: ABC transporter ATP-binding protein [K01995]
* QPK07_15305: ABC transporter ATP-binding protein [K01996]
* QPK07_04825: long-chain-fatty-acid--CoA ligase [K01897; EC 6.2.1.3]
* QPK07_06560: long-chain fatty acid--CoA ligase [K01897; EC 6.2.1.3]
* QPK07_07165: long-chain fatty acid--CoA ligase [K01897; EC 6.2.1.3]
* ribD (QPK07_11045): bifunctional diaminohydroxyphosphoribosylaminopyrimidine deaminase/5-amino-6-(5-phosphoribosylamino)uracil reductase RibD [K11752; EC 3.5.4.26, 1.1.1.193]
* QPK07_04355: ABC transporter substrate-binding protein [K15580]
* QPK07_04360: ABC transporter permease [K15581]
* QPK07_04365: ABC transporter permease [K15582]
* QPK07_01485: ABC transporter ATP-binding protein [K10823]
* QPK07_04370: ABC transporter ATP-binding protein [K10823]
* QPK07_07010: ATP-binding cassette domain-containing protein [K10823]
* QPK07_01505: ABC transporter substrate-binding protein [K02035]
* QPK07_02320: ABC transporter substrate-binding protein [K02035]
* QPK07_05245: ABC transporter substrate-binding protein [K02035]
* QPK07_06030: ABC transporter substrate-binding protein [K02035]
* QPK07_06990: ABC transporter substrate-binding protein [K02035]
* QPK07_09655: ABC transporter substrate-binding protein [K02035]
* QPK07_12335: ABC transporter substrate-binding protein [K02035]
* QPK07_01500: ABC transporter permease [K02033]
* QPK07_02325: ABC transporter permease [K02033]
* QPK07_05240: ABC transporter permease [K02033]
* QPK07_06035: ABC transporter permease [K02033]
* QPK07_06995: ABC transporter permease [K02033]
* QPK07_09660: ABC transporter permease [K02033]
* QPK07_12320: ABC transporter permease [K02033]
* QPK07_01495: ABC transporter permease [K02034]
* QPK07_02330: ABC transporter permease [K02034]
* QPK07_05235: ABC transporter permease [K02034]
* QPK07_06040: ABC transporter permease [K02031]
* QPK07_07000: ABC transporter permease [K02034]
* QPK07_09665: ABC transporter permease [K02034]
* QPK07_12325: ABC transporter permease [K02034]
* QPK07_02335: ABC transporter ATP-binding protein [K02031]
* QPK07_05230: ABC transporter ATP-binding protein [K02031]
* QPK07_06045: ABC transporter ATP-binding protein [K02031]
* QPK07_07005: ABC transporter ATP-binding protein [K02031]
* QPK07_09670: ABC transporter ATP-binding protein [K02031]
* QPK07_12330: ABC transporter ATP-binding protein [K02031]
* QPK07_06050: ATP-binding cassette domain-containing protein [K02032]
* yidC (QPK07_08300): membrane protein insertase YidC [K03217]
* yidC (QPK07_16890): membrane protein insertase YidC [K03217]
* secE (QPK07_11385): preprotein translocase subunit SecE [K03073]
* secG (QPK07_08875): preprotein translocase subunit SecG [K03075]
* secY (QPK07_15520): preprotein translocase subunit SecY [K03076]
* QPK07_08375: preprotein translocase subunit YajC [K03210]
* secA (QPK07_10555): preprotein translocase subunit SecA [K03070; EC 7.4.2.8]
* ftsY (QPK07_10155): signal recognition particle-docking protein FtsY [K03110]
* ffh (QPK07_10135): signal recognition particle protein [K03106; EC 3.6.5.4]
* QPK07_00295: alkaline phosphatase family protein [K01114; EC 3.1.4.3]
* QPK07_02655: alkaline phosphatase family protein [K01114; EC 3.1.4.3]
